Siroheme biosynthesis in Cellulomonas flavigena DSM 20109

Class: Porphyrin-containing compound metabolism. Proteins placed by automatic annotation (unreviewed entries).

Sub-pathway: sirohydrochlorin from precorrin-2
Step 1 of 1: precorrin-2 dehydrogenase (EC 1.3.1.76). Genes: Cfla_1734 (D5UEH1), Cfla_1774 (D5UEL1)
  precorrin-2 + NAD(+) = sirohydrochlorin + NADH + 2 H(+) [RHEA:15613]
